# One carbon pool by folate - Paraconexibacter antarcticus
KEGG pathway parn00670
Organism: Paraconexibacter antarcticus (Prokaryotes > Bacteria > Actinomycetota > Paraconexibacter)
The steps and any description are KEGG's general ones. This genome's genes are matched to them by orthology.
Class: Metabolism > Metabolism of cofactors and vitamins

C1-unit interconversion, prokaryotes (module M00140, partly present):
1. Tetrahydrofolate <=> 5,10-Methylenetetrahydrofolate. 5,10-Methylenetetrahydrofolate + Glycine + H2O <=> Tetrahydrofolate + L-Serine (R00945, EC 2.1.2.1). Catalysed by glycine hydroxymethyltransferase: NBH00_06330.
2. 5,10-Methylenetetrahydrofolate <=> 5,10-Methenyltetrahydrofolate. 5,10-Methylenetetrahydrofolate + NADP+ <=> 5,10-Methenyltetrahydrofolate + NADPH (R01220, EC 1.5.1.5). Catalysed by methylenetetrahydrofolate dehydrogenase (NADP+) / methenyltetrahydrofolate cyclohydrolase: folD (NBH00_16520).
3. 5,10-Methenyltetrahydrofolate <=> 10-Formyltetrahydrofolate. 5,10-Methenyltetrahydrofolate + H2O <=> 10-Formyltetrahydrofolate + H+ (R01655, EC 3.5.4.9). Catalysed by methylenetetrahydrofolate dehydrogenase (NADP+) / methenyltetrahydrofolate cyclohydrolase: folD.
4. 10-Formyltetrahydrofolate <=> Tetrahydrofolate. Reaction R00943. No gene is listed for this step.

Further reactions:
- 5-Methyltetrahydrofolate <=> Tetrahydrofolate. 5-Methyltetrahydrofolate + L-Homocysteine <=> Tetrahydrofolate + L-Methionine (R00946, EC 2.1.1.13). Catalysed by 5-methyltetrahydrofolate--homocysteine methyltransferase: NBH00_05855.
- Tetrahydrofolate <=> 5,10-Methylenetetrahydrofolate. [Protein]-S8-aminomethyldihydrolipoyllysine + Tetrahydrofolate <=> Dihydrolipoylprotein + 5,10-Methylenetetrahydrofolate + Ammonia (R04125, EC 2.1.2.10). Catalysed by glycine cleavage system T protein (aminomethyltransferase): gcvT (NBH00_17535).
- 5,10-Methylenetetrahydrofolate => 5-Methyltetrahydrofolate. 5-Methyltetrahydrofolate + NAD+ <=> 5,10-Methylenetetrahydrofolate + NADH + H+ (R07168, EC 1.5.1.54). Catalysed by methylenetetrahydrofolate reductase (NADH): metF (NBH00_23030).
- 5,10-Methenyltetrahydrofolate => Folinic acid. Folinic acid <=> 5,10-Methenyltetrahydrofolate + H2O (R02300, EC 2.1.2.10). Catalysed by glycine cleavage system T protein (aminomethyltransferase): gcvT.
- Folinic acid => 5,10-Methenyltetrahydrofolate. ATP + Folinic acid + H+ <=> ADP + Orthophosphate + 5,10-Methenyltetrahydrofolate (R02301, EC 6.3.3.2). Catalysed by glutamate formiminotransferase / 5-formyltetrahydrofolate cyclo-ligase: NBH00_14255.
- 5-Formiminotetrahydrofolate <=> Tetrahydrofolate. 5-Formiminotetrahydrofolate + L-Glutamate <=> Tetrahydrofolate + N-Formimino-L-glutamate (R02287, EC 2.1.2.5). Catalysed by glutamate formiminotransferase / 5-formyltetrahydrofolate cyclo-ligase: NBH00_14255.
- 5,10-Methenyltetrahydrofolate => Tetrahydrofolate. 5'-Phosphoribosylglycinamide + 5,10-Methenyltetrahydrofolate + H2O <=> 5'-Phosphoribosyl-N-formylglycinamide + Tetrahydrofolate (R04326, EC 2.1.2.2). Catalysed by phosphoribosylglycinamide formyltransferase 1: purN (NBH00_01205).
- Folinic acid => Tetrahydrofolate. Folinic acid + L-Glutamate <=> Tetrahydrofolate + N-Formyl-L-glutamate (R03189, EC 2.1.2.5). Catalysed by glutamate formiminotransferase / 5-formyltetrahydrofolate cyclo-ligase: NBH00_14255.
- 10-Formyltetrahydrofolate => Tetrahydrofolate. 10-Formyltetrahydrofolate + H2O <=> Formate + Tetrahydrofolate (R00944, EC 3.5.1.10). Catalysed by formyltetrahydrofolate deformylase: purU (NBH00_14335).
- 10-Formyltetrahydrofolate => Tetrahydrofolate. L-Methionyl-tRNA + 10-Formyltetrahydrofolate <=> Tetrahydrofolate + N-Formylmethionyl-tRNA (R03940, EC 2.1.2.9). Catalysed by methionyl-tRNA formyltransferase: NBH00_17420.
- 10-Formyltetrahydrofolate <=> Tetrahydrofolate. 10-Formyltetrahydrofolate + 5'-Phosphoribosylglycinamide <=> Tetrahydrofolate + 5'-Phosphoribosyl-N-formylglycinamide (R04325, EC 2.1.2.2). Catalysed by phosphoribosylglycinamide formyltransferase 1: purN.
- 10-Formyltetrahydrofolate <=> Tetrahydrofolate. 10-Formyltetrahydrofolate + 1-(5'-Phosphoribosyl)-5-amino-4-imidazolecarboxamide <=> Tetrahydrofolate + 1-(5'-Phosphoribosyl)-5-formamido-4-imidazolecarboxamide (R04560, EC 2.1.2.3). Catalysed by phosphoribosylaminoimidazolecarboxamide formyltransferase / IMP cyclohydrolase: purH (NBH00_01210).

Modules complete in this genome:
- Glycine cleavage system (M00621)
